App
Organism: Mus musculus (translated from human by orthology)
Evidence: text mining, prediction, high-throughput screens or automatic expansion of pathway diagrams; not curated as such by hand
Identifier: P12023
Protein name: Amyloid-beta precursor protein

Text-mined or predicted regulation:
Dyrk1a (Dual specificity tyrosine-phosphorylation-regulated kinase 1A) acts on App [REACH, Sparser; PMID 18005339, 18696092, 21156028, 21157379, 28775333, 28779511, 31892243, 32029743]
Anxa1 (Annexin A1) acts on App [REACH; PMID 12860412, 29301548]
Cip2a (Protein CIP2A) acts on App [REACH, Sparser; PMID 30021167, 31892243]
Ar (Androgen receptor) acts on App [REACH; PMID 27838449]
Cdk2 (Cyclin-dependent kinase 2) acts on App [Sparser; PMID 30881282]
Cdk4 (Cyclin-dependent kinase 4) acts on App [Sparser; PMID 30881282]
Igf1 (Insulin-like growth factor 1) acts on App [REACH; PMID 19167357]
Il18 (Interleukin-18) acts on App [REACH, Sparser; PMID 22898493]
Ins1 (Insulin-1) acts on App [REACH; PMID 31892243]
Ins2 (Insulin-2) acts on App [REACH; PMID 31892243]
Insr (Insulin receptor) acts on App [NetworKIN; PMID 17570479]
Myo18a (Unconventional myosin-XVIIIa) acts on App [REACH; PMID 21368882]
Ngf (Beta-nerve growth factor) acts on App [REACH; PMID 28632177]
Prkce (Protein kinase C epsilon type) acts on App [REACH, Sparser; PMID 27776132]
Src (Proto-oncogene tyrosine-protein kinase Src) acts on App [Sparser; PMID 21650223]
Tp53 (Cellular tumor antigen p53) induces transcription of App [ExTRI, PAZAR, DoRothEA confidence D; PMID 12134028, 12609999, 19049493, 21559665, 8892753]
Ar (Androgen receptor) induces transcription of App [ExTRI, HTRIdb, ReMap, DoRothEA confidence D; PMID 16987234, 20610535]
Egr1 (Early growth response protein 1) induces transcription of App [ExTRI, PAZAR, DoRothEA confidence D; PMID 15743889, 19326468]
Esr2 (Estrogen receptor beta) induces transcription of App [ExTRI; PMID 15040833, 16675543]
Tfap4 induces transcription of App [ExTRI; PMID 1380960, 8541835]
Ybx3 (Y-box-binding protein 3) induces transcription of App [ExTRI; PMID 10692164, 12644490]
Ahr induces transcription of App [ExTRI; PMID 9013767]
Bsx (Brain-specific homeobox protein homolog) induces transcription of App [ExTRI; PMID 23671185]
Cebpg (CCAAT/enhancer-binding protein gamma) induces transcription of App [ExTRI; PMID 14661730]
Cnot4 induces transcription of App [ExTRI; PMID 22159038]
Esr1 (Estrogen receptor) induces transcription of App [ExTRI, PAZAR, DoRothEA confidence D; PMID 16675543]
Fos (Protein c-Fos) induces transcription of App [ExTRI, ReMap, DoRothEA confidence D; PMID 11677255]
Foxi1 (Forkhead box protein I1) induces transcription of App [ExTRI; PMID 19214237]
Foxo3 (Forkhead box protein O3) represses transcription of App [GEREDB; PMID 19076455]
Hif1a (Hypoxia-inducible factor 1-alpha) induces transcription of App [ARACNe-GTEx, ExTRI, ReMap, DoRothEA confidence C; PMID 19123465]
Kat7 (Histone acetyltransferase KAT7) induces transcription of App [ExTRI; PMID 16332686]
Lef1 (Lymphoid enhancer-binding factor 1) represses transcription of App [TFactS, DoRothEA confidence D; PMID 15979100]
Mbd2 (Methyl-CpG-binding domain protein 2) induces transcription of App [ExTRI; PMID 21458529]
Ncor2 induces transcription of App [ExTRI; PMID 16219912]
Nfatc2 (Nuclear factor of activated T-cells, cytoplasmic 2) induces transcription of App [ExTRI; PMID 18081741]
Nr1i2 (Nuclear receptor subfamily 1 group I member 2) induces transcription of App [ExTRI; PMID 16219912]
Nr1i3 (Nuclear receptor subfamily 1 group I member 3) induces transcription of App [ExTRI; PMID 24460184]
Ppara (Peroxisome proliferator-activated receptor alpha) induces transcription of App [GEREDB; PMID 10569800]
Pura (Transcriptional activator protein Pur-alpha) induces transcription of App [ExTRI; PMID 18780968]
Rara (Retinoic acid receptor alpha) represses transcription of App [GEREDB; PMID 20950278]
Rxra (Retinoic acid receptor RXR-alpha) induces transcription of App [ENCODE-distal, GEREDB; PMID 19659691]
Sp3 (Transcription factor Sp3) induces transcription of App [ExTRI; PMID 22136355]
Tfcp2 (Alpha-globin transcription factor CP2) induces transcription of App [ExTRI; PMID 20796026]
Tp73 (Tumor protein p73) induces transcription of App [ExTRI, ReMap, DoRothEA confidence D; PMID 12439932]
Transcription factors without a cited paper, each regulates transcription of App: Arnt, Atf3, Cebpb, Elf3, Esrra, Foxa2, Foxo1, Foxp1, Hnf1b, Irf1, Klf4, Klf6, Lhx2, Mafb, Myod1, Nanog, Nr4a1, Onecut1, Pdx1, Pgr, Pou4f2, Pou5f1, Prox1, Six2, Tead4, Zeb1, Znf143, Znf750 [ReMap, DoRothEA confidence D]; Batf, Bcl11a, Bcl3, Chd2, Ebf1, Ep300, Irf4, Jund, Mef2a, Mef2c, Nfkb1, Pax5, Rad21, Srf, Tcf12 [ENCODE-distal]; Cebpa, E2f4, Tfap2c [PAZAR, DoRothEA confidence D]; E2f1, Usf2 [RegNetwork, TRED, DoRothEA confidence D]; Erg [ARACNe-GTEx, ReMap, DoRothEA confidence C]; Ets1 [ARACNe-GTEx, PAZAR, DoRothEA confidence D]; Foxa1, Gata2, Gata3, Mitf, Sox2, Tal1 [PAZAR, ReMap, DoRothEA confidence B]; Nfic [ARACNe-GTEx, HOCOMOCO, JASPAR, ReMap, DoRothEA confidence B]; Runx2 [HOCOMOCO, ReMap, DoRothEA confidence C]; Spi1 [ENCODE-distal, PAZAR, DoRothEA confidence D]
Phosphorylation at Ser655 by App [REACH; PMID 31892243]; Prkce [REACH, Sparser; PMID 27776132]
Phosphorylation at Thr668 by Dyrk1a [REACH, Sparser; PMID 18005339, 18696092, 21156028, 21157379, 28775333, 28779511, 31892243, 32029743]; App [REACH, RLIMS-P, Sparser; PMID 26839154, 28374012, 29406991]; Cip2a [REACH, Sparser; PMID 30021167, 31892243]; Anxa1 [REACH; PMID 12860412, 29301548]; Tgfb1 [REACH; PMID 21368882]; Myo18a [REACH; PMID 21368882]; Ngf [REACH; PMID 28632177]; Il18 [REACH, Sparser; PMID 22898493]; Igf1 [REACH; PMID 19167357]; Vps35 [REACH; PMID 33636388]; Ins1 [REACH; PMID 31892243]; Ins2 [REACH; PMID 31892243]; Pin1rt1 [REACH; PMID 32195254]; Pin1 [REACH; PMID 32195254]; Ar [REACH; PMID 27838449]; Cdk2 [Sparser; PMID 30881282]; Mapk8ip1 [Sparser; PMID 19602287]; Cdk4 [Sparser; PMID 30881282]
Phosphorylation at Tyr682 by Ntrk1 [REACH, Sparser; PMID 12150951, 31892243]; App [REACH; PMID 32751526]; Apbb1 [REACH, Sparser; PMID 32751526]; Insr [KEA; PMID 17570479]
Phosphorylation at Thr743 by Dyrk1a [REACH, Sparser; PMID 18005339, 18696092, 21156028, 21157379, 28775333, 28779511, 31892243, 32029743]; App [REACH, RLIMS-P, Sparser; PMID 26839154, 28374012, 29406991]; Cip2a [REACH, Sparser; PMID 30021167, 31892243]; Anxa1 [REACH; PMID 12860412, 29301548]; Tgfb1 [REACH; PMID 21368882]; Myo18a [REACH; PMID 21368882]; Ngf [REACH; PMID 28632177]; Il18 [REACH, Sparser; PMID 22898493]; Igf1 [REACH; PMID 19167357]; Vps35 [REACH; PMID 33636388]; Ins1 [REACH; PMID 31892243]; Ins2 [REACH; PMID 31892243]; Pin1rt1 [REACH; PMID 32195254]; Pin1 [REACH; PMID 32195254]; Ar [REACH; PMID 27838449]; Cdk2 [Sparser; PMID 30881282]; Mapk8ip1 [Sparser; PMID 19602287]; Cdk4 [Sparser; PMID 30881282]
Phosphorylation at Tyr757 by App [REACH; PMID 32751526]; Apbb1 [REACH, Sparser; PMID 32751526]; Insr [KEA; PMID 17570479]
Phosphorylation at Tyr762 by Src [Sparser; PMID 21650223]